Organism: Gluconobacter aidae. Proteins placed by automatic annotation (unreviewed entries).

Sub-pathway: phosphatidylethanolamine from CDP-diacylglycerol
Step 2 of 2: phosphatidylserine decarboxylase (EC 4.1.1.65). Genes: psd (GFJ39_01890, A0A7X1VMS4)
  a 1,2-diacyl-sn-glycero-3-phospho-L-serine + H(+) = a 1,2-diacyl-sn-glycero-3-phosphoethanolamine + CO2 [RHEA:20828]

Pathway: phosphatidylethanolamine biosynthesis (phospholipid metabolism) in Gluconobacter aidae.
